# Protein modification > phosphorylation > TKL protein kinase superfamily > protein kinase (LRR-XII)

Organism: Fragaria vesca
Source: MapMan bin assignment (PLAZA 5.0)

Genes assigned to this bin (41):
- FvH4_2g20790
- FvH4_7g24151
- FvH4_7g24920
- FvH4_7g27190
- FvH4_7g27510
- FvH4_7g14700
- FvH4_5g04880
- FvH4_7g27220
- FvH4_3g14180
- FvH4_7g29910
- FvH4_3g06100
- FvH4_5g37520
- FvH4_7g24510
- FvH4_7g24160
- FvH4_6g28380
- FvH4_3g11180
- FvH4_1g00610
- FvH4_6g11680
- FvH4_3g07490
- FvH4_3g14340
- FvH4_7g24242
- FvH4_6g11683
- FvH4_7g27212
- FvH4_7g27530
- FvH4_7g14380
- FvH4_5g37600
- FvH4_6g11670
- FvH4_7g24243
- FvH4_7g24240
- FvH4_7g14384
- FvH4_7g08820
- FvH4_7g06520
- FvH4_5g37490
- FvH4_7g14382
- FvH4_7g06550
- FvH4_7g27170
- FvH4_5g36290
- FvH4_3g36850
- FvH4_5g37510
- FvH4_2g20750
- FvH4_5g37480

Identifier: 18.4.1.12
Parent bin: Protein modification > phosphorylation > TKL protein kinase superfamily
